EMBL GEMs Roseovarius indicus B108: Nucleotide Metabolism
Organism: Roseovarius indicus B108
3 reactions and 3 genes.
The model file names no subsystems; reactions are grouped by the subsystem or pathway that their identifiers have in BiGG, VMH, KEGG or MetaCyc, so a group may be only a fragment of its pathway.

1. Adenylate kinase (Inorganic triphosphate) (ADK2), EC 2.7.4.3
   AMP + Inorganic triphosphate <=> ADP + Diphosphate  (cytosol)
   Genes: RIdsm_RS19165 [WP_057819226_1]

2. CTP synthase  NH3 (CTPS1), EC 6.3.4.2
   ATP + Ammonium + UTP => ADP + CTP + 2 H+ + Phosphate  (cytosol)
   Genes: RIdsm_RS16360 [WP_057818681_1]

3. 5-Methylcytosine aminohydrolase (MCSNAH), EC 3.5.4.1
   H+ + H2O + 5-Methylcytosine <=> Ammonium + Thymine  (cytosol)
   Genes: RIdsm_RS08480 [WP_057814080_1]